Tyrosine metabolism - Kitasatospora purpeofusca
KEGG pathway kpur00350
Organism: Kitasatospora purpeofusca (Prokaryotes > Bacteria > Actinomycetota > Kitasatospora)
Genes are placed on KEGG's reference pathway by orthology. The organism may not use every step.
Only part of this genome's gene assignments is listed here.
Class: Metabolism > Amino acid metabolism

Reactions
- 4-Fumarylacetoacetate => Acetoacetate + Fumarate. Acetoacetate + Fumarate <=> 4-Fumarylacetoacetate + H2O (R01364, EC 3.7.1.2). Catalysed by fumarylacetoacetase: fahA (ACFCLZ_30145).
- Maleylpyruvate <=> 3-Fumarylpyruvate (R03868, EC 5.2.1.4). Catalysed by maleylpyruvate isomerase: ACFCLZ_26825.
- 3,4-Dihydroxyphenylethyleneglycol <=> 3,4-Dihydroxymandelaldehyde. 3,4-Dihydroxyphenylethyleneglycol + NAD+ <=> 3,4-Dihydroxymandelaldehyde + NADH + H+ (R04880, EC 1.1.1.1). Catalysed by alcohol dehydrogenase: ACFCLZ_00980; acetaldehyde dehydrogenase / alcohol dehydrogenase: adhE (ACFCLZ_37230).
